# Valine, leucine and isoleucine biosynthesis - Comamonas antarctica
KEGG pathway aant00290
Organism: Comamonas antarctica (Prokaryotes > Bacteria > Betaproteobacteria > Comamonas)
Projected from a reference pathway through KEGG orthologs, so not all of it need apply to this organism.
Class: Metabolism > Amino acid metabolism

Valine/isoleucine biosynthesis, pyruvate => valine / 2-oxobutanoate => isoleucine (module M00019, complete in this genome)
1. Pyruvate => (S)-2-Acetolactate. (S)-2-Acetolactate + CO2 <=> 2 Pyruvate (R00226, EC 2.2.1.6). Catalysed by acetolactate synthase I/II/III large subunit: HUK68_12750, HUK68_13310, ilvB (HUK68_21210), HUK68_21810; acetolactate synthase I/III small subunit: ilvN (HUK68_12745).
2. (S)-2-Acetolactate <=> 3-Hydroxy-3-methyl-2-oxobutanoic acid (R05071, EC 1.1.1.86). Catalysed by ketol-acid reductoisomerase: ilvC (HUK68_12740).
3. 3-Hydroxy-3-methyl-2-oxobutanoic acid <=> (R)-2,3-Dihydroxy-3-methylbutanoate. (R)-2,3-Dihydroxy-3-methylbutanoate + NADP+ <=> 3-Hydroxy-3-methyl-2-oxobutanoic acid + NADPH + H+ (R04440, EC 1.1.1.86). Catalysed by ketol-acid reductoisomerase: ilvC.
Alternative to steps 2-3: (S)-2-Acetolactate => (R)-2,3-Dihydroxy-3-methylbutanoate. (R)-2,3-Dihydroxy-3-methylbutanoate + NADP+ <=> (S)-2-Acetolactate + NADPH + H+ (R04439, EC 1.1.1.86). Catalysed by ketol-acid reductoisomerase: ilvC.
4. (R)-2,3-Dihydroxy-3-methylbutanoate => 3-Methyl-2-oxobutanoic acid. (R)-2,3-Dihydroxy-3-methylbutanoate <=> 3-Methyl-2-oxobutanoic acid + H2O (R04441, EC 4.2.1.9). Catalysed by dihydroxy-acid dehydratase: HUK68_06020, ilvD (HUK68_12335).
5. 3-Methyl-2-oxobutanoic acid => L-Valine. L-Valine + 2-Oxoglutarate <=> 3-Methyl-2-oxobutanoic acid + L-Glutamate (R01214, EC 2.6.1.42). Catalysed by branched-chain amino acid aminotransferase: HUK68_18340.
6. New starting compound: 2-Oxobutanoate => (S)-2-Aceto-2-hydroxybutanoate. Pyruvate + 2-Oxobutanoate <=> (S)-2-Aceto-2-hydroxybutanoate + CO2 (R08648, EC 2.2.1.6). Catalysed by acetolactate synthase I/II/III large subunit: HUK68_12750, HUK68_13310, ilvB, HUK68_21810; acetolactate synthase I/III small subunit: ilvN.
7. (S)-2-Aceto-2-hydroxybutanoate <=> (R)-3-Hydroxy-3-methyl-2-oxopentanoate (R05069, EC 1.1.1.86). Catalysed by ketol-acid reductoisomerase: ilvC.
8. (R)-3-Hydroxy-3-methyl-2-oxopentanoate <=> (R)-2,3-Dihydroxy-3-methylpentanoate. (R)-2,3-Dihydroxy-3-methylpentanoate + NADP+ <=> (R)-3-Hydroxy-3-methyl-2-oxopentanoate + NADPH + H+ (R05068, EC 1.1.1.86). Catalysed by ketol-acid reductoisomerase: ilvC.
9. (R)-2,3-Dihydroxy-3-methylpentanoate => (S)-3-Methyl-2-oxopentanoic acid. (R)-2,3-Dihydroxy-3-methylpentanoate <=> (S)-3-Methyl-2-oxopentanoic acid + H2O (R05070, EC 4.2.1.9). Catalysed by dihydroxy-acid dehydratase: HUK68_06020, ilvD.
10. (S)-3-Methyl-2-oxopentanoic acid => L-Isoleucine. L-Isoleucine + 2-Oxoglutarate <=> (S)-3-Methyl-2-oxopentanoic acid + L-Glutamate (R02199, EC 2.6.1.42). Catalysed by branched-chain amino acid aminotransferase: HUK68_18340.

Leucine biosynthesis, 2-oxoisovalerate => 2-oxoisocaproate (module M00432, complete in this genome)
1. 3-Methyl-2-oxobutanoic acid + Acetyl-CoA => alpha-Isopropylmalate. alpha-Isopropylmalate + CoA <=> Acetyl-CoA + 3-Methyl-2-oxobutanoic acid + H2O (R01213, EC 2.3.3.13). Catalysed by 2-isopropylmalate synthase: leuA (HUK68_12730).
2. alpha-Isopropylmalate <=> (2R,3S)-3-Isopropylmalate. alpha-Isopropylmalate <=> 2-Isopropylmaleate + H2O (R03968, EC 4.2.1.33). Catalysed by 3-isopropylmalate/(R)-2-methylmalate dehydratase large subunit: HUK68_03985, leuC (HUK68_07235), leuC (HUK68_14525), HUK68_20045; 3-isopropylmalate/(R)-2-methylmalate dehydratase small subunit: HUK68_03980, leuD (HUK68_07240), leuD (HUK68_14530). Then: (2R,3S)-3-Isopropylmalate <=> 2-Isopropylmaleate + H2O (R04001, EC 4.2.1.33). Catalysed by 3-isopropylmalate/(R)-2-methylmalate dehydratase large subunit: HUK68_03985, leuC, HUK68_20045; 3-isopropylmalate/(R)-2-methylmalate dehydratase small subunit: HUK68_03980, leuD.
3. (2R,3S)-3-Isopropylmalate => 4-Methyl-2-oxopentanoate. (2R,3S)-3-Isopropylmalate + NAD+ <=> (2S)-2-Isopropyl-3-oxosuccinate + NADH + H+ (R04426, EC 1.1.1.85). Catalysed by 3-isopropylmalate dehydrogenase: leuB (HUK68_14535). Then: 4-Methyl-2-oxopentanoate + CO2 <=> (2S)-2-Isopropyl-3-oxosuccinate (R01652). Non-enzymatic.

Isoleucine biosynthesis, pyruvate => 2-oxobutanoate (module M00535, partly present)
1. Pyruvate => (R)-2-Methylmalate. Reaction R07399. No gene is listed for this step.
2. (R)-2-Methylmalate => 2-Methylmaleate. (R)-2-Methylmalate <=> 2-Methylmaleate + H2O (R03896, EC 4.2.1.35). Catalysed by 3-isopropylmalate/(R)-2-methylmalate dehydratase large subunit: HUK68_03985, leuC, HUK68_20045; 3-isopropylmalate/(R)-2-methylmalate dehydratase small subunit: HUK68_03980, leuD.
3. 2-Methylmaleate => D-erythro-3-Methylmalate. 2-Methylmaleate + H2O <=> D-erythro-3-Methylmalate (R03898, EC 4.2.1.35). Catalysed by 3-isopropylmalate/(R)-2-methylmalate dehydratase large subunit: HUK68_03985, leuC, HUK68_20045; 3-isopropylmalate/(R)-2-methylmalate dehydratase small subunit: HUK68_03980, leuD.
4. D-erythro-3-Methylmalate => 2-Oxobutanoate. 2-Oxobutanoate + CO2 + NADH + H+ <=> D-erythro-3-Methylmalate + NAD+ (R00994, EC 1.1.1.85). Catalysed by 3-isopropylmalate dehydrogenase: leuB.

Further reactions
L-Threonine => 2-Oxobutanoate. L-Threonine <=> 2-Oxobutanoate + Ammonia (R00996, EC 4.3.1.19). Catalysed by threonine dehydratase: ilvA (HUK68_16245), HUK68_18770.
3-Methyl-2-oxobutanoic acid <=> L-Valine. L-Valine + Pyruvate <=> 3-Methyl-2-oxobutanoic acid + L-Alanine (R01215, EC 2.6.1.66). Catalysed by alanine-synthesizing transaminase: HUK68_14445.
L-Leucine <=> 4-Methyl-2-oxopentanoate. L-Leucine + 2-Oxoglutarate <=> 4-Methyl-2-oxopentanoate + L-Glutamate (R01090, EC 2.6.1.42). Catalysed by branched-chain amino acid aminotransferase: HUK68_18340.

Modules complete in this genome
Valine/isoleucine biosynthesis, pyruvate => valine / 2-oxobutanoate => isoleucine (M00019)
Isoleucine biosynthesis, threonine => 2-oxobutanoate => isoleucine (M00570)
Leucine biosynthesis, 2-oxoisovalerate => 2-oxoisocaproate (M00432)
